Cell cycle organisation > DNA replication > maturation > flap structure-specific endonuclease (FEN1)
Petunia axillaris, MapMan bin assignment (PLAZA 5.0)

Identifier: 13.2.4.2
Parent bin: Cell cycle organisation > DNA replication > maturation

Genes assigned to this bin (1):
- Peaxi162Scf00194g00323
